Organism: Natronospirillum operosum. Proteins placed by automatic annotation (unreviewed entries).

Sub-pathway: phenylpyruvate from prephenate
Step 1 of 1: prephenate dehydratase (EC 4.2.1.51); chorismate mutase (EC 5.4.99.5). Genes: pheA (E4656_05210, A0A4Z0WJ29)
  prephenate + H(+) = 3-phenylpyruvate + CO2 + H2O [RHEA:21648]
  chorismate = prephenate [RHEA:13897]

Pathway: L-phenylalanine biosynthesis (amino-acid biosynthesis) in Natronospirillum operosum.
